Coenzyme A biosynthesis in Thermaurantimonas aggregans

Class: Cofactor biosynthesis. Proteins placed by automatic annotation (unreviewed entries).

Sub-pathway: CoA from (R)-pantothenate
Step 1 of 5: pantothenate kinase (EC 2.7.1.33). Genes: coaX (JCM31826_13980, A0A401XLL9)
  (R)-pantothenate + ATP = (R)-4'-phosphopantothenate + ADP + H(+) [RHEA:16373]
Step 3 of 5: phosphopantothenoylcysteine decarboxylase (EC 4.1.1.36); phosphopantothenate--cysteine ligase (CTP) (EC 6.3.2.5). Genes: coaBC (JCM31826_17430, A0A401XMN0)
  N-[(R)-4-phosphopantothenoyl]-L-cysteine + H(+) = (R)-4'-phosphopantetheine + CO2 [RHEA:16793]
  (R)-4'-phosphopantothenate + L-cysteine + CTP = N-[(R)-4-phosphopantothenoyl]-L-cysteine + CMP + diphosphate + H(+) [RHEA:19397]
Step 4 of 5: pantetheine-phosphate adenylyltransferase (EC 2.7.7.3). Genes: coaD (JCM31826_16500, A0A401XMF2)
  (R)-4'-phosphopantetheine + ATP + H(+) = 3'-dephospho-CoA + diphosphate [RHEA:19801]
Step 5 of 5: dephospho-CoA kinase (EC 2.7.1.24). Genes: coaE (JCM31826_18690, A0A401XMZ4)
  3'-dephospho-CoA + ATP = ADP + CoA + H(+) [RHEA:18245]
